# RNA processing > RNA 3'-end processing > mRNA polyadenylation

Organism: Brachypodium distachyon
Source: MapMan bin assignment (PLAZA 5.0)

RNA processing > RNA 3'-end processing > mRNA polyadenylation > poly(A) RNA polymerase activity (10):
- LOC100827101 (nuclear poly(A) polymerase 3)
- LOC100845812 (polyadenylate-binding protein 1)
- LOC100827786 (nuclear poly(A) polymerase 1)
- Bradi5g19810
- LOC100823067 (nuclear poly(A) polymerase 4)
- LOC100845437 (nuclear poly(A) polymerase 3)
- LOC100844180 (polyadenylate-binding protein 2)
- LOC100843138 (polyadenylate-binding protein 2)
- LOC100827554 (nuclear poly(A) polymerase 2)
- LOC100844248 (nuclear poly(A) polymerase 4)

RNA processing > RNA 3'-end processing > mRNA polyadenylation > Cleavage and Polyadenylation Specificity Factor (CPSF) complex (15):
Bradi3g00320, LOC100823388, LOC100824755, LOC100827067, LOC100827422, LOC100829441, LOC100830470, LOC100831691, LOC100834292, LOC100835825, LOC100836703, LOC100837129, LOC100837853, LOC100842763, LOC100846455

RNA processing > RNA 3'-end processing > mRNA polyadenylation > Cleavage Stimulatory Factor (CstF) complex (4):
- LOC100838953 (cleavage stimulation factor subunit 77)
- LOC100840159 (cleavage stimulating factor 64)
- LOC100837175 (cleavage stimulating factor 64)
- LOC100821755 (cleavage stimulation factor subunit 50)

RNA processing > RNA 3'-end processing > mRNA polyadenylation > Cleavage Factor I (CF-Im) complex (5):
Bradi5g26802, LOC100827188, LOC100831657, LOC100834278, LOC100838039

RNA processing > RNA 3'-end processing > mRNA polyadenylation > Cleavage Factor II (CF-IIm) complex (3):
LOC100826665, LOC100825661, LOC100820915

Identifier: 16.3.1
Parent bin: RNA processing > RNA 3'-end processing
Child terms with annotated genes: RNA processing > RNA 3'-end processing > mRNA polyadenylation > poly(A) RNA polymerase activity (10); RNA processing > RNA 3'-end processing > mRNA polyadenylation > Cleavage and Polyadenylation Specificity Factor (CPSF) complex (15); RNA processing > RNA 3'-end processing > mRNA polyadenylation > Cleavage Stimulatory Factor (CstF) complex (4); RNA processing > RNA 3'-end processing > mRNA polyadenylation > Cleavage Factor I (CF-Im) complex (5); RNA processing > RNA 3'-end processing > mRNA polyadenylation > Cleavage Factor II (CF-IIm) complex (3)
